UDP-alpha-D-glucuronate biosynthesis in Clostridium sartagoforme

Class: Nucleotide-sugar biosynthesis. Proteins placed by automatic annotation (unreviewed entries).

Sub-pathway: UDP-alpha-D-glucuronate from UDP-alpha-D-glucose
Step 1 of 1: UDP-glucose 6-dehydrogenase (EC 1.1.1.22). Genes: E5347_08995 (A0A4S2DJH0), E5347_09550 (A0A4S2DN10)
  UDP-alpha-D-glucose + 2 NAD(+) + H2O = UDP-alpha-D-glucuronate + 2 NADH + 3 H(+) [RHEA:23596]
